Pathway: D-Amino acid metabolism - Streptococcus ruminicola
KEGG pathway srum00470
Organism: Streptococcus ruminicola (Prokaryotes > Bacteria > Bacilli > Streptococcus)
Projected from a reference pathway through KEGG orthologs, so not all of it need apply to this organism.
Class: Metabolism > Metabolism of other amino acids

Reactions:
* L-Alanine <=> D-Alanine (R00401, EC 5.1.1.1). Catalysed by alanine racemase: GPZ88_02775.
* D-Alanine => D-Alanyl-D-alanine. ATP + 2 D-Alanine <=> ADP + Orthophosphate + D-Alanyl-D-alanine (R01150, EC 6.3.2.4). Catalysed by D-alanine-D-alanine ligase: GPZ88_07290.
* D-Alanine => O-D-Alanyl-poly(ribitol phosphate). ATP + D-Alanine + Poly(ribitol phosphate) <=> AMP + Diphosphate + O-D-Alanyl-poly(ribitol phosphate) (R02718, EC 6.1.1.13). Catalysed by D-alanine--poly(phosphoribitol) ligase subunit 1: dltA (GPZ88_03430); D-alanine--poly(phosphoribitol) ligase subunit 2: dltC (GPZ88_03420).
* D-Glutamate => UDP-N-acetylmuramoyl-L-alanyl-D-glutamate. ATP + UDP-N-acetylmuramoyl-L-alanine + D-Glutamate <=> ADP + Orthophosphate + UDP-N-acetylmuramoyl-L-alanyl-D-glutamate (R02783, EC 6.3.2.9). Catalysed by UDP-N-acetylmuramoylalanine--D-glutamate ligase: GPZ88_07045.
* L-Glutamate <=> D-Glutamate (R00260, EC 5.1.1.3). Catalysed by glutamate racemase: racE (GPZ88_02415).
* meso-2,6-Diaminoheptanedioate => L-Lysine. meso-2,6-Diaminoheptanedioate <=> L-Lysine + CO2 (R00451, EC 4.1.1.20). Catalysed by diaminopimelate decarboxylase: GPZ88_02440.
